# Pyrimidine metabolism - Actinocatenispora thailandica
KEGG pathway atl00240
Organism: Actinocatenispora thailandica (Prokaryotes > Bacteria > Actinomycetota > Actinocatenispora)
Projected from a reference pathway through KEGG orthologs, so not all of it need apply to this organism.
Class: Metabolism > Nucleotide metabolism

Pyrimidine deoxyribonucleotide biosynthesis, UDP => dTTP (module M00938, complete in this genome)
Step 1: UDP => dUDP. dUDP + Thioredoxin disulfide + H2O <=> Thioredoxin + UDP (R02018, EC 1.17.4.1). Catalysed by ribonucleoside-diphosphate reductase alpha chain: Athai_38910, nrdA (Athai_41030); ribonucleoside-diphosphate reductase beta chain: nrdB (Athai_38920).
Step 2: dUDP <=> dUTP. ATP + dUDP <=> ADP + dUTP (R02331, EC 2.7.4.6). Catalysed by nucleoside-diphosphate kinase: ndk (Athai_11710).
Step 3: dUTP => dUMP. dUTP + H2O <=> dUMP + Diphosphate (R02100, EC 3.6.1.23). Catalysed by dUTP diphosphatase: Athai_34980.
Step 4: dUMP => dTMP. 5,10-Methylenetetrahydrofolate + dUMP + NADPH + H+ <=> Tetrahydrofolate + dTMP + NADP+ (R06613, EC 2.1.1.148). Catalysed by thymidylate synthase (FAD): thyX (Athai_23880).
Step 5: dTMP => dTDP. ATP + dTMP <=> ADP + dTDP (R02094, EC 2.7.4.9). Catalysed by dTMP kinase: Athai_02450.
Step 6: dTDP <=> dTTP. ATP + dTDP <=> ADP + dTTP (R02093, EC 2.7.4.6). Catalysed by nucleoside-diphosphate kinase: ndk.

Pyrimidine ribonucleotide biosynthesis, UMP => UDP/UTP,CDP/CTP (module M00052, complete in this genome)
Step 1: UMP <=> UDP. ATP + UMP <=> ADP + UDP (R00158, EC 2.7.4.22). Catalysed by uridylate kinase: pyrH (Athai_23170).
Step 2: UDP <=> UTP. ATP + UDP <=> ADP + UTP (R00156, EC 2.7.4.6). Catalysed by nucleoside-diphosphate kinase: ndk.
Step 3: UTP => CTP. ATP + UTP + Ammonia <=> ADP + Orthophosphate + CTP (R00571, EC 6.3.4.2). Catalysed by CTP synthase: pyrG (Athai_30510). Alternatively: ATP + UTP + L-Glutamine + H2O <=> ADP + Orthophosphate + CTP + L-Glutamate (R00573, EC 6.3.4.2). Catalysed by CTP synthase: pyrG.
Step 4: CTP <=> CDP. ATP + CDP <=> ADP + CTP (R00570, EC 2.7.4.6). Catalysed by nucleoside-diphosphate kinase: ndk.

Deoxyribonucleotide biosynthesis, ADP/GDP/CDP/UDP => dATP/dGTP/dCTP/dUTP (module M00053, complete in this genome)
Step 1: ADP => dADP. dADP + Thioredoxin disulfide + H2O <=> Thioredoxin + ADP (R02017, EC 1.17.4.1). Catalysed by ribonucleoside-diphosphate reductase alpha chain: Athai_38910, nrdA; ribonucleoside-diphosphate reductase beta chain: nrdB.
Step 2: dADP => dATP. ATP + dADP <=> ADP + dATP (R01137, EC 2.7.4.6). Catalysed by nucleoside-diphosphate kinase: ndk.
Step 3: New starting compound: GDP => dGDP. dGDP + Thioredoxin disulfide + H2O <=> GDP + Thioredoxin (R02019, EC 1.17.4.1). Catalysed by ribonucleoside-diphosphate reductase alpha chain: Athai_38910, nrdA; ribonucleoside-diphosphate reductase beta chain: nrdB.
Step 4: dGDP => dGTP. ATP + dGDP <=> ADP + dGTP (R01857, EC 2.7.4.6). Catalysed by nucleoside-diphosphate kinase: ndk.
Step 5: New starting compound: CDP => dCDP. dCDP + Thioredoxin disulfide + H2O <=> Thioredoxin + CDP (R02024, EC 1.17.4.1). Catalysed by ribonucleoside-diphosphate reductase alpha chain: Athai_38910, nrdA; ribonucleoside-diphosphate reductase beta chain: nrdB.
Step 6: dCDP <=> dCTP. ATP + dCDP <=> ADP + dCTP (R02326, EC 2.7.4.6). Catalysed by nucleoside-diphosphate kinase: ndk.
Step 7: New starting compound: UDP => dUDP. Reaction R02018 (Athai_38910, nrdA, nrdB), as in step 1 of module M00938.
Step 8: dUDP <=> dUTP. Reaction R02331 (ndk), as in step 2 of module M00938.

De novo pyrimidine biosynthesis, glutamine (+ PRPP) => UMP (module M00051, partly present)
Step 1: L-Glutamine => Carbamoyl phosphate. 2 ATP + L-Glutamine + HCO3- + H2O <=> 2 ADP + Orthophosphate + L-Glutamate + Carbamoyl phosphate (R00575, EC 6.3.5.5). Catalysed by carbamoyl-phosphate synthase large subunit: carB (Athai_28060); carbamoyl-phosphate synthase small subunit: carA (Athai_28050).
Step 2: Carbamoyl phosphate => N-Carbamoyl-L-aspartate. Carbamoyl phosphate + L-Aspartate <=> Orthophosphate + N-Carbamoyl-L-aspartate (R01397, EC 2.1.3.2). Catalysed by aspartate carbamoyltransferase catalytic subunit: pyrB (Athai_28030).
Step 3: N-Carbamoyl-L-aspartate <=> (S)-Dihydroorotate. (S)-Dihydroorotate + H2O <=> N-Carbamoyl-L-aspartate (R01993, EC 3.5.2.3). Catalysed by dihydroorotase: pyrC (Athai_28040).
Step 4: (S)-Dihydroorotate <=> Orotate. (S)-Dihydroorotate + Quinone <=> Orotate + Hydroquinone (R01868, EC 1.3.5.2). Catalysed by dihydroorotate dehydrogenase: pyrD (Athai_28070).
Step 5: Orotate + 5-Phospho-alpha-D-ribose 1-diphosphate <=> Orotidine 5'-phosphate. Orotidine 5'-phosphate + Diphosphate <=> Orotate + 5-Phospho-alpha-D-ribose 1-diphosphate (R01870, EC 2.4.2.10). Catalysed by orotate phosphoribosyltransferase: pyrE_2 (Athai_65750), pyrE_1 (Athai_11860).
Step 6: Orotidine 5'-phosphate => UMP. Orotidine 5'-phosphate <=> UMP + CO2 (R00965, EC 4.1.1.23). Catalysed by orotidine-5'-phosphate decarboxylase: pyrF (Athai_28080).

Further reactions
3-Ureidopropionate => beta-Alanine. 3-Ureidopropionate + H2O <=> beta-Alanine + CO2 + Ammonia (R00905, EC 3.5.1.6). Catalysed by beta-ureidopropionase / N-carbamoyl-L-amino-acid hydrolase: Athai_07410.
(R)-3-Ureidoisobutyrate => (R)-3-Amino-2-methylpropanoate. (R)-3-Ureidoisobutyrate + H2O <=> (R)-3-Amino-2-methylpropanoate + CO2 + Ammonia (R04666, EC 3.5.1.6). Catalysed by beta-ureidopropionase / N-carbamoyl-L-amino-acid hydrolase: Athai_07410.
Uracil => UMP. UMP + Diphosphate <=> Uracil + 5-Phospho-alpha-D-ribose 1-diphosphate (R00966, EC 2.4.2.9). Catalysed by uracil phosphoribosyltransferase: upp (Athai_06510); pyrimidine operon attenuation protein / uracil phosphoribosyltransferase: pyrR (Athai_28020).
UMP => Uridine. UMP + H2O <=> Uridine + Orthophosphate (R00963, EC 3.1.3.5). Catalysed by 5'-nucleotidase: Athai_56310; 5'-nucleotidase: Athai_32880; 5'-nucleotidase / UDP-sugar diphosphatase: Athai_43710.
Uridine => UMP. ATP + Uridine <=> ADP + UMP (R00964, EC 2.7.1.48). Catalysed by uridine kinase: Athai_51740.
Uracil <=> Pseudouridine 5'-phosphate. Uracil + D-Ribose 5-phosphate <=> Pseudouridine 5'-phosphate + H2O (R01055, EC 4.2.1.70). Catalysed by pseudouridylate synthase: psuG (Athai_35070).
Uridine => UMP. UTP + Uridine <=> UDP + UMP (R00967). Catalysed by uridine kinase: Athai_51740.
Uridine => UMP. GTP + Uridine <=> GDP + UMP (R00968, EC 2.7.1.48). Catalysed by uridine kinase: Athai_51740.
Uridine => UMP. ITP + Uridine <=> IDP + UMP (R00970). Catalysed by uridine kinase: Athai_51740.
Uridine => UMP. dGTP + Uridine <=> dGDP + UMP (R01880). Catalysed by uridine kinase: Athai_51740.
Uridine => UMP. dTTP + Uridine <=> dTDP + UMP (R02097). Catalysed by uridine kinase: Athai_51740.
Uridine => UMP. dCTP + Uridine <=> dCDP + UMP (R02327). Catalysed by uridine kinase: Athai_51740.
Uridine => UMP. dUTP + Uridine <=> dUDP + UMP (R02332). Catalysed by uridine kinase: Athai_51740.
dUMP => dUDP. ATP + dUMP <=> ADP + dUDP (R02098, EC 2.7.4.9). Catalysed by dTMP kinase: Athai_02450.
dUMP => Deoxyuridine. dUMP + H2O <=> Deoxyuridine + Orthophosphate (R02102, EC 3.1.3.5). Catalysed by 5'-nucleotidase: Athai_56310; 5'-nucleotidase: Athai_32880; 5'-nucleotidase / UDP-sugar diphosphatase: Athai_43710.
Deoxyuridine => dUMP. ATP + Deoxyuridine <=> ADP + dUMP (R02099, EC 2.7.1.21). Catalysed by thymidine kinase: tdk (Athai_29060).
Deoxyuridine <=> Uracil. Deoxyuridine + Orthophosphate <=> Uracil + 2-Deoxy-D-ribose 1-phosphate (R02484, EC 2.4.2.4). Catalysed by thymidine phosphorylase: deoA (Athai_51870).
dTMP => Thymidine. dTMP + H2O <=> Thymidine + Orthophosphate (R01569, EC 3.1.3.5). Catalysed by 5'-nucleotidase: Athai_56310; 5'-nucleotidase: Athai_32880; 5'-nucleotidase / UDP-sugar diphosphatase: Athai_43710.
Thymidine => dTMP. ATP + Thymidine <=> ADP + dTMP (R01567, EC 2.7.1.21). Catalysed by thymidine kinase: tdk.
Thymidine <=> Thymine + 2-Deoxy-D-ribose 1-phosphate. Thymidine + Orthophosphate <=> Thymine + 2-Deoxy-D-ribose 1-phosphate (R01570, EC 2.4.2.4). Catalysed by thymidine phosphorylase: deoA.
dTTP => dTMP. dTTP + H2O <=> dTMP + Diphosphate (R11323, EC 3.6.1.-). Catalysed by nucleoside triphosphate pyrophosphatase: Athai_50100.
UTP => UMP. UTP + H2O <=> UMP + Diphosphate (R00662, EC 3.6.1.-). Catalysed by nucleoside triphosphate pyrophosphatase: Athai_50100.
CTP => CMP. CTP + H2O <=> CMP + Diphosphate (R00515, EC 3.6.1.-). Catalysed by nucleoside triphosphate pyrophosphatase: Athai_50100.
Cytidine => CMP. ATP + Cytidine <=> ADP + CMP (R00513, EC 2.7.1.48). Catalysed by uridine kinase: Athai_51740.
CMP => Cytidine. CMP + H2O <=> Cytidine + Orthophosphate (R00511, EC 3.1.3.5). Catalysed by 5'-nucleotidase: Athai_56310; 5'-nucleotidase: Athai_32880; 5'-nucleotidase / UDP-sugar diphosphatase: Athai_43710.
Cytidine => CMP. UTP + Cytidine <=> UDP + CMP (R00516). Catalysed by uridine kinase: Athai_51740.
CMP <=> CDP. ATP + CMP <=> ADP + CDP (R00512, EC 2.7.4.25). Catalysed by CMP/dCMP kinase: cmk (Athai_30370).
dCMP => Deoxycytidine. dCMP + H2O <=> Deoxycytidine + Orthophosphate (R01664, EC 3.1.3.5). Catalysed by 5'-nucleotidase: Athai_56310; 5'-nucleotidase: Athai_32880; 5'-nucleotidase / UDP-sugar diphosphatase: Athai_43710.
dCMP <=> dCDP. ATP + dCMP <=> ADP + dCDP (R01665, EC 2.7.4.25). Catalysed by CMP/dCMP kinase: cmk.
2'-Deoxy-5-hydroxymethylcytidine-5'-diphosphate => 2'-Deoxy-5-hydroxymethylcytidine-5'-triphosphate. 2'-Deoxy-5-hydroxymethylcytidine-5'-diphosphate + ATP <=> 2'-Deoxy-5-hydroxymethylcytidine-5'-triphosphate + ADP (R00139, EC 2.7.4.6). Catalysed by nucleoside-diphosphate kinase: ndk.
Deoxycytidine => Deoxyuridine. Deoxycytidine + H2O <=> Deoxyuridine + Ammonia (R02485, EC 3.5.4.5). Catalysed by cytidine deaminase: Athai_51880, Athai_12920.
dCTP => dUTP. dCTP + H2O <=> dUTP + Ammonia (R02325, EC 3.5.4.13). Catalysed by dCTP deaminase: dcd (Athai_65480).
Cytidine => CMP. GTP + Cytidine <=> GDP + CMP (R00517, EC 2.7.1.48). Catalysed by uridine kinase: Athai_51740.
Cytidine => CMP. dATP + Cytidine <=> dADP + CMP (R01548). Catalysed by uridine kinase: Athai_51740.
Cytidine => Uridine. Cytidine + H2O <=> Uridine + Ammonia (R01878, EC 3.5.4.5). Catalysed by cytidine deaminase: Athai_51880, Athai_12920.
Cytidine => CMP. dGTP + Cytidine <=> dGDP + CMP (R02091). Catalysed by uridine kinase: Athai_51740.
Cytidine => CMP. dCTP + Cytidine <=> dCDP + CMP (R02371). Catalysed by uridine kinase: Athai_51740.
Cytidine => CMP. dUTP + Cytidine <=> dUDP + CMP (R02372). Catalysed by uridine kinase: Athai_51740.
2',3'-Cyclic UMP => 3'-UMP. 2',3'-Cyclic UMP + H2O <=> 3'-UMP (R03538, EC 3.1.4.16). Catalysed by 2',3'-cyclic-nucleotide 2'-phosphodiesterase / 3'-nucleotidase: Athai_40990.
3'-UMP => Uridine. 3'-UMP + H2O <=> Uridine + Orthophosphate (R01877, EC 3.1.3.6). Catalysed by 2',3'-cyclic-nucleotide 2'-phosphodiesterase / 3'-nucleotidase: Athai_40990.
2',3'-Cyclic CMP => 3'-CMP. 2',3'-Cyclic CMP + H2O <=> 3'-CMP (R03929, EC 3.1.4.16). Catalysed by 2',3'-cyclic-nucleotide 2'-phosphodiesterase / 3'-nucleotidase: Athai_40990.
3'-CMP => Cytidine. 3'-CMP + H2O <=> Cytidine + Orthophosphate (R02370, EC 3.1.3.6). Catalysed by 2',3'-cyclic-nucleotide 2'-phosphodiesterase / 3'-nucleotidase: Athai_40990.

Modules complete in this genome
Pyrimidine ribonucleotide biosynthesis, UMP => UDP/UTP,CDP/CTP (M00052)
Deoxyribonucleotide biosynthesis, ADP/GDP/CDP/UDP => dATP/dGTP/dCTP/dUTP (M00053)
Pyrimidine deoxyribonucleotide biosynthesis, UDP => dTTP (M00938)
